Pathway: Monobactam biosynthesis - Faecalibacterium taiwanense
KEGG pathway ftk00261
Organism: Faecalibacterium taiwanense (Prokaryotes > Bacteria > Clostridia > Faecalibacterium)
Genes are placed on KEGG's reference pathway by orthology. The organism may not use every step.
Only part of this genome's gene assignments is listed here.
Class: Metabolism > Biosynthesis of other secondary metabolites

Monobactams are beta-lactam antibiotics containing a monocyclic beta-lactam nucleus, which is structurally different from penicillin and cephalosporin core structures with another fused ring. This diagram shows biosynthesis of nocardicin A, a naturally occurring monobactam, via the pentapeptide formed by condensation of L-4-hydroxyphenylglycine (L-pHPG), L-arginine and L-serine. Other naturally occurring monobactams are also shown but the biosynthetic pathway is not yet fully characterized. Sulfazecin and other 3-aminomonobactamic acid derivatives are derived from serine or threonine, and tabtoxinine-beta-lactam is a phytotoxin. Aztreonam, a synthetic monobactam originally isolated as SQ 26,180 from Chromobacterium violaceum, is the first clinically used monobactam.

## Reactions
- L-Aspartate => 4-Phospho-L-aspartate. ATP + L-Aspartate <=> ADP + 4-Phospho-L-aspartate (R00480, EC 2.7.2.4). Catalysed by aspartate kinase: PXT33_009550.
- Pyruvate + L-Aspartate 4-semialdehyde => (2S,4S)-4-Hydroxy-2,3,4,5-tetrahydrodipicolinate. L-Aspartate 4-semialdehyde + Pyruvate <=> (2S,4S)-4-Hydroxy-2,3,4,5-tetrahydrodipicolinate + H2O (R10147, EC 4.3.3.7). Catalysed by 4-hydroxy-tetrahydrodipicolinate synthase: dapA (PXT33_008165).
- (2S,4S)-4-Hydroxy-2,3,4,5-tetrahydrodipicolinate => 2,3,4,5-Tetrahydrodipicolinate. 2,3,4,5-Tetrahydrodipicolinate + NAD+ + H2O <=> (2S,4S)-4-Hydroxy-2,3,4,5-tetrahydrodipicolinate + NADH + H+ (R04198, EC 1.17.1.8). Catalysed by 4-hydroxy-tetrahydrodipicolinate reductase: dapB (PXT33_008170).
- (2S,4S)-4-Hydroxy-2,3,4,5-tetrahydrodipicolinate => 2,3,4,5-Tetrahydrodipicolinate. 2,3,4,5-Tetrahydrodipicolinate + NADP+ + H2O <=> (2S,4S)-4-Hydroxy-2,3,4,5-tetrahydrodipicolinate + NADPH + H+ (R04199, EC 1.17.1.8). Catalysed by 4-hydroxy-tetrahydrodipicolinate reductase: dapB.

## Other genes on the map
- asd (PXT33_008160): aspartate-semialdehyde dehydrogenase [K00133; EC 1.2.1.11]
